One subsystem of 1867263.3 (emmamglass/ProbioticsAndWomensHealth), a genome-scale metabolic model of Elizabethkingia occulta: 24 reactions and 37 genes.
The model file names no subsystems; reactions are grouped by the subsystem or pathway that their identifiers have in BiGG, VMH, KEGG or MetaCyc, so a group may be only a fragment of its pathway.
The model names genes by KEGG entries, such as emn:M876_04680. These are probably homologs, not this organism's own genes.

1. Phenylpyruvate Dioxygenase, EC 1.13.11.27
   Phenylpyruvate + O2 => 2-Hydroxyphenylacetate + CO2  (cytosol)
   Genes: emn:M876_04680

2. 3-Hydroxyadipyl-Coa Dehydrogenase, EC 1.1.1.157, 1.1.1.35
   (3S)-3-Hydroxyadipyl-CoA + NAD <=> 3-Oxoadipyl-CoA + NADH + H+  (cytosol)
   Genes: eao:BD94_1359 or ngv:CDO52_07320 or ego:BBD34_13335 or ego:BBD34_06680

3. Succinyl-CoA:acetyl-CoA C-acyltransferase, EC 2.3.1.-, 2.3.1.16, 2.3.1.174
   Acetyl-CoA + Succinyl-CoA <=> 3-Oxoadipyl-CoA + CoA  (cytosol)
   Genes: ego:BBD34_06670 or eao:BD94_2230

4. 2-hydroxy-6-ketononotrienedioate hydrolase, EC 3.7.1.-, 3.7.1.14
   2-Hydroxy-6-ketononatrienedioate + H2O => Oxopent-4-enoate + H+ + Fumarate  (cytosol)
   Genes: ego:BBD34_09745 or bxb:DR64_5401 or bcef:BcrFT9_02538

5. 2-Hydroxy-6-Oxonona-2,4-Diene-1,9-Dioate Succinylhydrolase, EC 3.7.1.-, 3.7.1.14
   2-Hydroxy-6-oxonona-2,4-diene-1,9-dioate + H2O => Succinate + H+ + Oxopent-4-enoate  (cytosol)
   Genes: ego:BBD34_09745 or bxb:DR64_5401 or bcef:BcrFT9_02538

6. Acetaldehyde Dehydrogenase (Acetylating), EC 1.2.1.10
   NAD + CoA + Acetaldehyde <=> NADH + Acetyl-CoA + H+  (cytosol)
   Genes: calo:Cal7507_3911

7. 3-oxo-5,6-dehydrosuberyl-CoA thiolase, EC 2.3.1.16
   CoA + (5Z)-7-carboxy-3-oxohept-5-enoyl-CoA <=> 5-Carboxy-2-pentenoyl-CoA + Acetyl-CoA  (cytosol)
   Genes: ego:BBD34_06685

8. 2,3-Dehydroadipyl-Coa Hydratase, EC 4.2.1.17
   (3S)-3-Hydroxyadipyl-CoA <=> H2O + 5-Carboxy-2-pentenoyl-CoA  (cytosol)
   Genes: anx:ACH33_09500 or ngv:CDO52_07320

9. trans-Cinnamate,NADH:oxygen oxidoreductase (2,3-hydroxylating), EC 1.14.12.19
   (E)-Cinnamate + NADH + O2 + H+ => cis-3-(3-Carboxyethenyl)-3,5-cyclohexadiene-1,2-diol + NAD  (cytosol)
   Genes: anp:FK178_11035

10. 3-phenylpropanoate,NADH:oxygen oxidoreductase (2,3-hydroxylating), EC 1.14.12.19
   Phenylpropanoate + NADH + O2 + H+ => cis-3-(3-carboxyethyl)-3,5-cyclohexadiene-1,2-diol + NAD  (cytosol)
   Genes: anp:FK178_11035

11. 2-oxepin-2(3H)-ylideneacetyl-CoA hydrolyase, EC 3.3.2.12, 3.7.1.16
   2-Oxepin-2(3H)-ylideneacetyl-CoA + H2O <=> (5Z)-3,8-dioxooct-5-enoyl-CoA  (cytosol)
   Genes: ego:BBD34_06655 or lvn:BWR22_03575

12. 3-Oxo-5,6-Dehydrosuberyl-Coa Semialdehyde:Nadp+ Oxidoreductase, EC 1.17.1.7, 1.2.1.91
   (5Z)-3,8-dioxooct-5-enoyl-CoA + H2O + NADP <=> (5Z)-7-carboxy-3-oxohept-5-enoyl-CoA + NADPH + 2 H+  (cytosol)
   Genes: ego:BBD34_06655 or lvn:BWR22_03575

13. 2-(1,2-Epoxy-1,2-Dihydrophenyl)Acetyl-Coa Isomerase, EC 5.3.3.18
   2-Oxepin-2(3H)-ylideneacetyl-CoA => 2-(1,2-Epoxy-1,2-dihydrophenyl)acetyl-CoA  (cytosol)
   Genes: ego:BBD34_06685

14. Phenylalanine Transaminase, EC 2.6.1.1, 2.6.1.5, 2.6.1.57
   L-Glutamate + Phenylpyruvate <=> 2-Oxoglutarate + L-Phenylalanine  (cytosol)
   Genes: ego:BBD34_16010 or ego:BBD34_00465 or egm:AYC65_13995 or ego:BBD34_02240

15. L-Phenylalanine Carboxy-Lyase (Phenylethylamine-Forming), EC 4.1.1.28, 4.1.1.53
   L-Phenylalanine + H+ => Phenethylamine + CO2  (cytosol)
   Genes: msc:BN69_2416

16. L-Phenylalanine:Oxygen Oxidoreductase (Decarboxylating), EC 1.11.1.21, 1.11.1.7, 1.13.12.9
   O2 + L-Phenylalanine => H2O + CO2 + 2-Phenylacetamide  (cytosol)
   Genes: een:BBD30_17440

17. 2-phenylacetamide amidohydrolase, EC 3.5.1.4
   2-Phenylacetamide + H2O + H+ <=> PACT + NH3  (cytosol)
   Genes: lagg:B0E33_10030

18. Phenylacetate-Coa Ligase, EC 6.2.1.30
   ATP + CoA + PACT => PPi + AMP + 2 H+ + Phenylacetyl-CoA  (cytosol)
   Genes: elz:FCS00_13885 or dba:Dbac_1405

19. Phenylacetyl-Coa:Oxygen Oxidoreductase (1,2-Epoxidizing), EC 1.14.13.149
   Phenylacetyl-CoA + NADPH + O2 + H+ => 2-(1,2-Epoxy-1,2-dihydrophenyl)acetyl-CoA + H2O + NADP  (cytosol)
   Genes: ego:BBD34_00285 or ego:BBD34_06690 or rti:DC20_18155 or ego:BBD34_06700 or ego:BBD34_06720 or ego:BBD34_06710 or ego:BBD34_06705

20. phenylacetyl-CoA:quinone oxidoreductase, EC 1.17.5.1
   2 Chinone + H2O + Phenylacetyl-CoA <=> Phenylglyoxylyl-CoA + 2 Quinol  (cytosol)
   Genes: azi:AzCIB_2846 or azo:azo1947

21. phenylglyoxylyl-CoA hydrolase, EC 3.1.2.25
   H2O + Phenylglyoxylyl-CoA => Benzoylformate + CoA + H+  (cytosol)
   Genes: azi:AzCIB_2846 or azo:azo1947

22. R09840, EC 3.1.2.-
   H2O + Phenylacetyl-CoA => 2-phenylacetate + CoA + H+  (cytosol)
   Genes: ego:BBD34_06675

23. N-Benzoylglycine amidohydrolase, EC 3.5.1.32
   Hippurate + H2O <=> Glycine + Benzoate  (cytosol)
   Genes: rpj:N234_09485

24. Caffeoyl-CoA O-methyltransferase, EC 2.1.1.104
   Caffeoyl-CoA + S-Adenosyl-L-methionine <=> Feruloyl-CoA + S-Adenosyl-homocysteine + H+  (cytosol)
   Genes: ego:BBD34_10775

Subsystem: Phenylalanine metabolism